Gut microbiome atlas model msp_1076: Lipopolysaccharide biosynthesis
Organism: unclassified Bilophila (metagenomic species pangenome msp_1076)
11 reactions.
The model file names no subsystems; reactions are grouped by the subsystem or pathway that their identifiers have in BiGG, VMH, KEGG or MetaCyc, so a group may be only a fragment of its pathway.

1. 3-Deoxy-D-manno-octulosonate-8-phosphate 8-phosphohydrolase, EC 3.1.3.45
   H2O + 3-Deoxy-D-manno-octulosonate8-phosphate => Phosphate + H+ + KDO  (cytosol)

2. CTP:3-deoxy-D-manno-octulosonate cytidylyltransferase, EC 2.7.7.38
   CTP + KDO => PPi + CMP-KDO  (cytosol)

3. 3-deoxy-D-manno-octulosonic acid transferase, EC 2.-.-.-
   CMP-KDO + Lipid IV(A) <=> CMP + KDO-lipid IV(A)  (cytosol)

4. 3-deoxy-D-manno-octulosonic acid transferase, EC 2.-.-.-
   CMP-KDO + KDO-lipid IV(A) <=> CMP + kdo2-lipid iva  (cytosol)

5. Endotoxin Synthesis (lauroyl transferase), EC 2.3.1.-
   kdo2-lipid iva + Dodecanoyl-ACP => Lauroyl-KDO2-lipid IV(A) + ACP  (cytosol)

6. UDP-3-O-acetylglucosamine deacetylase, EC 3.5.1.-
   H2O + UDP-3-O-(beta-hydroxymyristoyl)-N-acetylglucosamine => Acetate + UDP-3-O-(beta-hydroxymyristoyl)-D-glucosamine  (cytosol)

7. UDP-3-O-(3-hydroxymyristoyl)glucosamine acyltransferase, EC 2.3.1.-
   UDP-3-O-(beta-hydroxymyristoyl)-D-glucosamine + HMA => H+ + UDP-2,3-bis(3-hydroxytetradecanoyl)glucosamine + ACP  (cytosol)

8. sedoheptulose 7-phosphate isomerase, EC 5.-.-.-
   Sedoheptulose7-phosphate <=> D-Glycero-D-manno-heptose7-phosphate  (cytosol)

9. D-glycero-D-manno-heptose 7-phosphate kinase, EC 2.7.-.-, 2.7.1.-
   ATP + D-Glycero-D-manno-heptose7-phosphate => ADP + D-Glycero-D-manno-heptose1-7-bisphosphate  (cytosol)

10. D-glycero-D-manno-heptose 1,7-bisphosphate phosphatase, EC 3.1.-.-
   H2O + D-Glycero-D-manno-heptose1-7-bisphosphate => Phosphate + H+ + D-Glycero-D-manno-heptose1-phosphate  (cytosol)

11. D-glycero-D-manno-hepose 1-phosphate adenyltransferase, EC 2.7.-.-, 2.7.7.-
   ATP + D-Glycero-D-manno-heptose1-phosphate <=> PPi + ADP-D-glycero-D-manno-heptose  (cytosol)